Gut microbiome atlas model msp_0969: Purine metabolism
Organism: Olsenella provencensis (metagenomic species pangenome msp_0969)
68 reactions.
The model file names no subsystems; reactions are grouped by the subsystem or pathway that their identifiers have in BiGG, VMH, KEGG or MetaCyc, so a group may be only a fragment of its pathway.

1. ATP phosphohydrolase (protein-secreting), EC 3.6.1.3, 3.6.1.5, 3.6.1.8, 3.6.1.15, 3.6.3.1, 3.6.3.2, 3.6.3.3, 3.6.3.4, 3.6.3.5, 3.6.3.6, 3.6.3.7, 3.6.3.8, 3.6.3.9, 3.6.3.10, 3.6.3.11, 3.6.3.12, 3.6.3.14, 3.6.3.15, 3.6.3.16, 3.6.3.17, 3.6.3.18, 3.6.3.19, 3.6.3.20, 3.6.3.21, 3.6.3.22, 3.6.3.23, 3.6.3.24, 3.6.3.25, 3.6.3.26, 3.6.3.27, 3.6.3.28, 3.6.3.29, 3.6.3.30, 3.6.3.31, 3.6.3.32, 3.6.3.33, 3.6.3.34, 3.6.3.35, 3.6.3.36, 3.6.3.37, 3.6.3.38, 3.6.3.39, 3.6.3.40, 3.6.3.41, 3.6.3.42, 3.6.3.43, 3.6.3.44, 3.6.3.46, 3.6.3.47, 3.6.3.48, 3.6.3.49, 3.6.3.50, 3.6.3.51, 3.6.3.52, 3.6.3.53, 3.6.4.1, 3.6.4.2, 3.6.4.3, 3.6.4.4, 3.6.4.5, 3.6.4.6, 3.6.4.7, 3.6.4.8, 3.6.4.9, 3.6.4.10, 3.6.4.11, 3.6.1.-
   H2O + ATP => ADP + Phosphate + H+  (cytosol)

2. ATP pyrophosphate-lyase (cyclizing), EC 4.6.1.1
   ATP => PPi + cAMP  (cytosol)

3. ATP:AMP phosphotransferase, EC 2.7.4.3
   ATP + AMP <=> 2 ADP  (cytosol)

4. ATP:carbamate phosphotransferase, EC 2.7.2.2
   ATP + CO2 + NH3 <=> ADP + H+ + Carbamoylphosphate  (cytosol)

5. AMP phosphoribohydrolase, EC 3.2.2.4
   H2O + AMP <=> ribose-5-phosphate + Adenine  (cytosol)

6. AMP:pyrophosphate phosphoribosyltransferase, EC 2.4.2.7, 2.4.2.8
   PRPP + Adenine => PPi + AMP  (cytosol)

7. Adenine aminohydrolase, EC 3.5.4.2
   H2O + H+ + Adenine => NH3 + HYXN  (cytosol)

8. IMP:pyrophosphate phosphoribosyltransferase, EC 2.4.2.8
   PRPP + HYXN => PPi + IMP  (cytosol)

9. Inosine 5'-monophosphate phosphohydrolase, EC 3.1.3.5, 3.1.3.5
   H2O + IMP => Phosphate + H+ + Inosine  (cytosol)

10. Inosine ribohydrolase, EC 3.2.2.1, 3.2.2.2, 3.2.2.8
   H2O + Inosine <=> D-Ribose + HYXN  (cytosol)

11. Adenosine ribohydrolase, EC 3.2.2.1, 3.2.2.7, 3.2.2.8
   H2O + Adenosine <=> D-Ribose + Adenine  (cytosol)

12. Guanosine ribohydrolase, EC 3.2.2.1, 3.2.2.8
   H2O + Guanosine <=> D-Ribose + Guanine  (cytosol)

13. Xanthosine ribohydrolase, EC 3.2.2.1, 3.2.2.8
   H2O + Xanthosine <=> D-Ribose + XAN  (cytosol)

14. Xanthine:NAD+ oxidoreductase, EC 1.17.1.4, 1.1.1.204
   H2O + NAD + HYXN <=> NADH + H+ + XAN  (cytosol)

15. xanthine:NAD+ oxidoreductase, EC 1.17.1.4, 1.1.1.204
   H2O + NAD + XAN => NADH + H+ + Urate  (cytosol)

16. XMP:pyrophosphate phosphoribosyltransferase, EC 2.4.2.22, 2.4.2.8
   PRPP + XAN => PPi + XMP  (cytosol)

17. IMP:NAD+ oxidoreductase, EC 1.1.1.205
   H2O + NAD + IMP <=> NADH + H+ + XMP  (cytosol)

18. Xanthosine-5'-phosphate:ammonia ligase (AMP-forming), EC 6.3.4.1, 6.3.5.2
   ATP + NH3 + XMP <=> PPi + AMP + H+ + GMP  (cytosol)

19. ATP:(d)GMP phosphotransferase, EC 2.7.4.8
   ATP + GMP <=> ADP + GDP  (cytosol)

20. Guanosine 5'-monophosphate phosphohydrolase, EC 3.1.3.5, 3.1.3.5
   H2O + GMP => Phosphate + H+ + Guanosine  (cytosol)

21. guanosine:orthophosphate ribosyltransferase, EC 2.4.2.1, 2.4.2.15
   Phosphate + H+ + Guanosine <=> Guanine + Ribose 1-phosphate  (cytosol)

22. GMP:pyrophosphate phosphoribosyltransferase, EC 2.4.2.7, 2.4.2.8, 2.4.2.22
   PRPP + Guanine => PPi + GMP  (cytosol)

23. Deoxyguanosine:orthophosphate ribosyltransferase, EC 2.4.2.1, 2.4.2.4
   Phosphate + H+ + Deoxyguanosine <=> Guanine + deoxyribose-1-phosphate  (cytosol)

24. Deoxyadenosine:orthophosphate ribosyltransferase, EC 2.4.2.1, 2.4.2.4
   Phosphate + H+ + Deoxyadenosine <=> Adenine + deoxyribose-1-phosphate  (cytosol)

25. Adenosine:orthophosphate ribosyltransferase, EC 2.4.2.1
   Phosphate + H+ + Adenosine <=> Adenine + Ribose 1-phosphate  (cytosol)

26. inosine:orthophosphate ribosyltransferase, EC 2.4.2.1, 2.4.2.15
   Phosphate + H+ + Inosine <=> HYXN + Ribose 1-phosphate  (cytosol)

27. Deoxyinosine:orthophosphate ribosyltransferase, EC 2.4.2.1, 2.4.2.4
   Phosphate + H+ + Deoxyinosine <=> HYXN + deoxyribose-1-phosphate  (cytosol)

28. Xanthosine:orthophosphate ribosyltransferase, EC 2.4.2.1
   Phosphate + H+ + Xanthosine <=> XAN + Ribose 1-phosphate  (cytosol)

29. Xanthosine-5'-phosphate:L-glutamine amido-ligase (AMP-forming), EC 6.3.5.2
   H2O + ATP + L-Glutamine + XMP => PPi + AMP + L-Glutamate + H+ + GMP  (cytosol)

30. Xanthosine 5'-phosphate phosphohydrolase, EC 3.1.3.5, 3.1.3.5
   H2O + XMP => Phosphate + H+ + Xanthosine  (cytosol)

31. IMP 1,2-hydrolase (decyclizing), EC 3.5.4.10
   H2O + IMP <=> FAICAR  (cytosol)

32. IMP:L-aspartate ligase (GDP-forming), EC 6.3.4.4
   GTP + L-Aspartate + IMP <=> Phosphate + GDP + 2 H+ + Adenylosuccinate  (cytosol)

33. N6-(1,2-Dicarboxyethyl)AMP AMP-lyase, EC 4.3.2.2
   Adenylosuccinate <=> AMP + Fumarate  (cytosol)

34. 1-(5'-Phosphoribosyl)-5-amino-4-(N-succinocarboxamide)-imidazole, EC 4.3.2.2
   SAICAR <=> Fumarate + AICAR  (cytosol)

35. 10-Formyltetrahydrofolate:5'-phosphoribosyl-5-amino-4-, EC 2.1.2.3
   10-Formyltetrahydrofolate + AICAR => Tetrahydrofolate + FAICAR  (cytosol)

36. Adenosine 5'-monophosphate phosphohydrolase, EC 3.1.3.5, 3.1.3.5
   H2O + AMP => Phosphate + H+ + Adenosine  (cytosol)

37. ATP:adenosine 5'-phosphotransferase, EC 2.7.1.20, 2.7.1.74
   ATP + Adenosine => ADP + AMP  (cytosol)

38. P1,P4-Bis(5'-adenosyl) tetraphosphate nucleotidohydrolase, EC 3.6.1.17
   H2O + AppppA => ATP + AMP  (cytosol)

39. Guanosine 5'-triphosphate pyrophosphohydrolase, EC 3.6.1.8, 3.6.1.19
   H2O + GTP => PPi + GMP  (cytosol)

40. ATP:GTP 3'-pyrophosphotransferase, EC 2.7.6.5
   ATP + GTP => AMP + Guanosine 5'-triphosphate,3'-diphosphate  (cytosol)

41. Guanosine 3'-diphosphate 5'-triphosphate 5'-phosphohydrolase, EC 3.6.1.11, 3.6.1.40
   H2O + Guanosine 5'-triphosphate,3'-diphosphate => Phosphate + H+ + Guanosine 3',5'-bis(diphosphate)  (cytosol)

42. Guanosine-3',5'-bis(diphosphate) 3'-pyrophosphohydrolase, EC 3.1.7.2
   H2O + Guanosine 3',5'-bis(diphosphate) => PPi + GDP  (cytosol)

43. GTP:pyruvate O2-phosphotransferase, EC 2.7.1.40
   GDP + Phosphoenolpyruvate => Pyruvate + GTP  (cytosol)

44. GTP pyrophosphate-lyase (cyclizing), EC 4.6.1.1, 4.6.1.2
   GTP => PPi + cGMP  (cytosol)

45. Inosine 5'-triphosphate pyrophosphohydrolase, EC 3.6.1.8, 3.6.1.19
   H2O + ITP => PPi + IMP  (cytosol)

46. ADPribose ribophosphohydrolase, EC 3.6.1.13
   H2O + ADPribose => AMP + ribose-5-phosphate  (cytosol)

47. 5-Phosphoribosylamine:pyrophosphate phosphoribosyltransferase, EC 2.4.2.14
   H2O + L-Glutamine + PRPP => PPi + L-Glutamate + 5-Phosphoribosylamine  (cytosol)

48. 5-Phospho-D-ribosylamine:glycine ligase (ADP-forming), EC 6.3.4.13
   ATP + Glycine + 5-Phosphoribosylamine => ADP + Phosphate + H+ + GAR  (cytosol)

49. 10-Formyltetrahydrofolate:5'-phosphoribosylglycinamide, EC 2.1.2.2
   10-Formyltetrahydrofolate + GAR => H+ + Tetrahydrofolate + N-Formyl-GAR  (cytosol)

50. 5'-Phosphoribosylformylglycinamide:L-glutamine amido-ligase, EC 6.3.5.3
   H2O + ATP + L-Glutamine + N-Formyl-GAR => ADP + Phosphate + L-Glutamate + H+ + 5'-Phosphoribosylformylglycinamidine  (cytosol)

51. 2-(Formamido)-N1-(5-phosphoribosyl)acetamidine cyclo-ligase, EC 6.3.3.1
   ATP + 5'-Phosphoribosylformylglycinamidine <=> ADP + Phosphate + H+ + AIR  (cytosol)

52. P1,P4-Bis(5'-nucleosyl)-tetraphosphate nucleotidohydrolase, EC 3.6.1.17
   H2O + GppppG => GTP + GMP  (cytosol)

53. P1,P4-Bis(5'-nucleosyl)-tetraphosphate nucleotidohydrolase, EC 3.6.1.17
   H2O + XppppX => XMP + XTP  (cytosol)

54. XTP pyrophosphohydrolase, EC 3.6.1.19
   H2O + XTP => PPi + XMP  (cytosol)

55. 2'-Deoxyinosine-5'-triphosphate pyrophosphohydrolase, EC 3.6.1.19
   H2O + dITP => PPi + dIMP  (cytosol)

56. 2',3'-Cyclic AMP 3'-nucleotidohydrolase, EC 3.1.4.16
   H2O + 2',3'-Cyclic AMP => 3'-AMP  (cytosol)

57. 3'-Adenosine monophosphate phosphohydrolase, EC 3.1.3.6
   H2O + 3'-AMP => Phosphate + H+ + Adenosine  (cytosol)

58. 1-(5-Phosphoribosyl)-5-amino-4-carboxyimidazole:L-aspartate ligase, EC 6.3.2.6
   ATP + L-Aspartate + 5'-Phosphoribosyl-4-carboxy-5-aminoimidazole => ADP + Phosphate + 2 H+ + SAICAR  (cytosol)

59. 2',3'-Cyclic GMP 3'-nucleotidohydrolase, EC 3.1.4.16
   H2O + 2',3'-Cyclic GMP => Gp  (cytosol)

60. Guanosine 3'-phosphate phosphohydrolase, EC 3.1.3.6
   H2O + Gp => Phosphate + H+ + Guanosine  (cytosol)

61. 5-carboxyamino-1-(5-phospho-D-ribosyl)imidazole carboxymutase, EC 5.4.99.18
   5'-Phosphoribosyl-4-carboxy-5-aminoimidazole => H+ + 5-phosphoribosyl-5-carboxyaminoimidazole  (cytosol)

62. Ribonucleotide reductase: GDP, EC 1.17.4.1
   GDP + trdrd => H2O + dGDP + trdox  (cytosol)

63. dATP:pyruvate O2-phosphotransferase, EC 2.7.1.40
   Phosphoenolpyruvate + dGDP => Pyruvate + dGTP  (cytosol)

64. 2'-Deoxyguanosine 5'-triphosphate pyrophosphohydrolase, EC 3.6.1.19
   H2O + dGTP => PPi + dGMP  (cytosol)

65. 2'-Deoxyguanosine 5'-monophosphate phosphohydrolase, EC 3.1.3.5, 3.1.3.5
   H2O + dGMP => Phosphate + H+ + Deoxyguanosine  (cytosol)

66. dGTP triphosphohydrolase, EC 3.1.5.1
   H+ + Deoxyguanosine + Triphosphate => H2O + dGTP  (cytosol)

67. ATP:(d)GMP phosphotransferase, EC 2.7.4.12, 2.7.4.8
   ATP + dGMP <=> ADP + dGDP  (cytosol)

68. Ribonucleotide reductase: GTP, EC 1.17.4.2
   GTP + trdrd => H2O + dGTP + trdox  (cytosol)